A KEGG organism pathway
Organism: Mesoplasma chauliocola (Prokaryotes > Bacteria > Mycoplasmatota > Mesoplasma)
Derived from the reference map by orthology, which does not show that the pathway is active here.
Only part of this genome's gene assignments is listed here.

## Genes
- ligA (CK556_00870): NAD-dependent DNA ligase LigA [K01972; EC 6.5.1.2]
- dnaB (CK556_00495): replicative DNA helicase [K02314; EC 5.6.2.3]
- dnaG (CK556_01470): DNA primase [K02316; EC 2.7.7.101]
- CK556_03260: DNA polymerase I [K02335; EC 2.7.7.7]
- CK556_03265: DNA polymerase III subunit alpha [K02337; EC 2.7.7.7]
- CK556_00010: DNA polymerase III subunit beta [K02338; EC 2.7.7.7]
- holA (CK556_02025): DNA polymerase III subunit delta [K02340; EC 2.7.7.7]
- CK556_03790: DNA polymerase III subunit delta [K02341; EC 2.7.7.7]
- dnaX (CK556_03805): DNA polymerase III, subunit gamma and tau [K02343; EC 2.7.7.7]
- CK556_03050: ribonuclease HII [K03470; EC 3.1.26.4]
- CK556_01570: PolC-type DNA polymerase III [K03763; EC 2.7.7.7]

The pathway described above: DNA replication - Mesoplasma chauliocola
KEGG pathway mchc03030
Class: Genetic Information Processing > Replication and repair

A complex network of interacting proteins and enzymes is required for DNA replication. Generally, DNA replication follows a multistep enzymatic pathway. At the DNA replication fork, a DNA helicase (DnaB or MCM complex) precedes the DNA synthetic machinery and unwinds the duplex parental DNA in cooperation with the SSB or RPA. On the leading strand, replication occurs continuously in a 5 to 3 direction, whereas on the lagging strand, DNA replication occurs discontinuously by synthesis and joining of short Okazaki fragments. In prokaryotes, the leading strand replication apparatus consists of a DNA polymerase (pol III core), a sliding clamp (beta), and a clamp loader (gamma delta complex). The DNA primase (DnaG) is needed to form RNA primers. Normally, during replication of the lagging-strand DNA template, an RNA primer is removed either by an RNase H or by the 5 to 3 exonuclease activity of DNA pol I, and the DNA ligase joins the Okazaki fragments. In eukaryotes, three DNA polymerases (alpha, delta, and epsilon) have been identified. DNA primase forms a permanent complex with DNA polymerase alpha. PCNA and RFC function as a clamp and a clamp loader. FEN 1 and RNase H1 remove the RNA from the Okazaki fragments and DNA ligase I joins the DNA.
